# Glycolysis / Gluconeogenesis - Faecalitalea cylindroides
KEGG pathway euc00010
Organism: Faecalitalea cylindroides (Prokaryotes > Bacteria > other Bacillota > Faecalitalea)
Projected from a reference pathway through KEGG orthologs, so not all of it need apply to this organism.
Class: Metabolism > Carbohydrate metabolism

Glycolysis is the process of converting glucose into pyruvate and generating small amounts of ATP (energy) and NADH (reducing power). It is a central pathway that produces important precursor metabolites: six-carbon compounds of glucose-6P and fructose-6P and three-carbon compounds of glycerone-P, glyceraldehyde-3P, glycerate-3P, phosphoenolpyruvate, and pyruvate. Acetyl-CoA, another important precursor metabolite, is produced by oxidative decarboxylation of pyruvate. When the enzyme genes of this pathway are examined in completely sequenced genomes, the reaction steps of three-carbon compounds from glycerone-P to pyruvate form a conserved core module, which is found in almost all organisms and which sometimes contains operon structures in bacterial genomes. Gluconeogenesis is a synthesis pathway of glucose from noncarbohydrate precursors. It is essentially a reversal of glycolysis with minor variations of alternative paths.

Reactions
* alpha-D-Glucose 6-phosphate <=> D-Fructose 6-phosphate (R13199, EC 5.3.1.9). Catalysed by glucose-6-phosphate isomerase: EC1_01640; glucose-6-phosphate isomerase, archaeal: EC1_12320.
* Glycerone phosphate <=> D-Glyceraldehyde 3-phosphate. D-Glyceraldehyde 3-phosphate <=> Glycerone phosphate (R01015, EC 5.3.1.1). Catalysed by triosephosphate isomerase (TIM): EC1_07560.
* D-Glyceraldehyde 3-phosphate <=> 3-Phospho-D-glyceroyl phosphate. D-Glyceraldehyde 3-phosphate + Orthophosphate + NAD+ <=> 3-Phospho-D-glyceroyl phosphate + NADH + H+ (R01061, EC 1.2.1.12). Catalysed by glyceraldehyde 3-phosphate dehydrogenase (phosphorylating): EC1_09190.
* 3-Phospho-D-glyceroyl phosphate <=> 3-Phospho-D-glycerate. ATP + 3-Phospho-D-glycerate <=> ADP + 3-Phospho-D-glyceroyl phosphate (R01512, EC 2.7.2.3). Catalysed by phosphoglycerate kinase: EC1_07570.
* Pyruvate <=> Acetyl-CoA. 2 Reduced ferredoxin + Acetyl-CoA + CO2 + 2 H+ <=> 2 Oxidized ferredoxin + Pyruvate + CoA (R01196, EC 1.2.7.1). Catalysed by pyruvate-ferredoxin/flavodoxin oxidoreductase: EC1_01630.
* alpha-D-Glucose 6-phosphate <=> beta-D-Glucose 6-phosphate (R02739, EC 5.3.1.9). Catalysed by glucose-6-phosphate isomerase: EC1_01640; glucose-6-phosphate isomerase, archaeal: EC1_12320.
* alpha-D-Glucose 6-phosphate <=> beta-D-Fructose 6-phosphate (R02740, EC 5.3.1.9). Catalysed by glucose-6-phosphate isomerase: EC1_01640; glucose-6-phosphate isomerase, archaeal: EC1_12320.
* D-Fructose 6-phosphate <=> D-Fructose 1,6-bisphosphate. Diphosphate + D-Fructose 6-phosphate <=> Orthophosphate + D-Fructose 1,6-bisphosphate (R00764, EC 2.7.1.90). Catalysed by diphosphate-dependent phosphofructokinase: EC1_05580.
* Pyruvate <=> Phosphoenolpyruvate. ATP + Pyruvate + Orthophosphate <=> AMP + Phosphoenolpyruvate + Diphosphate (R00206, EC 2.7.9.1). Catalysed by pyruvate, orthophosphate dikinase: EC1_02250, EC1_02260.
* Acetaldehyde <=> Acetate. Acetaldehyde + NAD+ + H2O <=> Acetate + NADH + H+ (R00710, EC 1.2.1.3). Catalysed by aldehyde dehydrogenase (NAD+): EC1_04020.
* D-Glucose 1-phosphate <=> alpha-D-Glucose 6-phosphate (R00959, EC 5.4.2.2). Catalysed by phosphoglucomutase: EC1_09150.
* Salicin 6-phosphate => beta-D-Glucose 6-phosphate. Salicin 6-phosphate + H2O <=> Salicyl alcohol + beta-D-Glucose 6-phosphate (R05134, EC 3.2.1.86). Catalysed by 6-phospho-beta-glucosidase: EC1_20120, EC1_13450.
* Arbutin 6-phosphate => beta-D-Glucose 6-phosphate. Arbutin 6-phosphate + H2O <=> Hydroquinone + beta-D-Glucose 6-phosphate (R05133, EC 3.2.1.86). Catalysed by 6-phospho-beta-glucosidase: EC1_20120, EC1_13450.

Modules complete in this genome
* Pyruvate oxidation, pyruvate => acetyl-CoA (M00307)
